Sulfoquinovose metabolism - Halobacillus litoralis
KEGG pathway hli00566
Organism: Halobacillus litoralis (Prokaryotes > Bacteria > Bacilli > Halobacillus)
The steps and any description are KEGG's general ones. This genome's genes are matched to them by orthology.

[Sulfoquinovosyldiacylglycerol (SQDG) biosynthesis, glucose-1P => SQDG (module M01048, partly present)]
1. D-Glucose 1-phosphate => UDP-glucose. Reaction R00289. No gene is listed for this step.
2. UDP-glucose => UDP-6-sulfoquinovose. UDP-glucose + Sulfite <=> UDP-6-sulfoquinovose + H2O (R05775, EC 3.13.1.1). Catalysed by UDP-sulfoquinovose synthase: HLI_01025.
3. UDP-6-sulfoquinovose + 1,2-Diacyl-sn-glycerol => Sulfoquinovosyldiacylglycerol. UDP-6-sulfoquinovose + 1,2-Diacyl-sn-glycerol <=> Sulfoquinovosyldiacylglycerol + UDP (R06867). Catalysed by sulfoquinovosyltransferase: HLI_01020.

[Further reactions]
  (2S)-3-Sulfolactaldehyde => (S)-3-Sulfolactate. (2S)-3-Sulfolactaldehyde + NADP+ + H2O <=> (S)-3-Sulfolactate + NADPH + H+ (R11678, EC 1.2.1.97). Catalysed by 3-sulfolactaldehyde dehydrogenase: HLI_05835.
  Links (2S)-3-Sulfolactaldehyde and (S)-3-Sulfolactate. (2S)-3-Sulfolactaldehyde + NAD+ + H2O <=> (S)-3-Sulfolactate + NADH + H+ (R11677, EC 1.2.1.97). Catalysed by 3-sulfolactaldehyde dehydrogenase: HLI_05835.
  (2R)-3-Sulfolactate <=> 3-Sulfopyruvate. (2R)-3-Sulfolactate + NAD+ <=> 3-Sulfopyruvate + NADH + H+ (R07136, EC 1.1.1.37). Catalysed by malate dehydrogenase: mdh (HLI_17985).
